Pathway: Caprolactam degradation - Nocardioides dongxiaopingii
KEGG pathway noo00930
Organism: Nocardioides dongxiaopingii (Prokaryotes > Bacteria > Actinomycetota > Nocardioides)
Projected from a reference pathway through KEGG orthologs, so not all of it need apply to this organism.
Class: Metabolism > Xenobiotics biodegradation and metabolism

Reactions
- 5-Carboxy-2-pentenoyl-CoA => (3S)-3-Hydroxyadipyl-CoA. 5-Carboxy-2-pentenoyl-CoA + H2O <=> (3S)-3-Hydroxyadipyl-CoA (R06942, EC 4.2.1.17). Catalysed by enoyl-CoA hydratase: FE634_07740, FE634_09380; 3-hydroxyacyl-CoA dehydrogenase / enoyl-CoA hydratase / 3-hydroxybutyryl-CoA epimerase: FE634_20455.
- (3S)-3-Hydroxyadipyl-CoA => 3-Oxoadipyl-CoA. (3S)-3-Hydroxyadipyl-CoA + NAD+ <=> 3-Oxoadipyl-CoA + NADH + H+ (R06941, EC 1.1.1.35). Catalysed by 3-hydroxyacyl-CoA dehydrogenase / enoyl-CoA hydratase / 3-hydroxybutyryl-CoA epimerase: FE634_20455.
- Cyclohexane => Cyclohexanol. Cyclohexane + Oxygen + NADH + H+ <=> Cyclohexanol + NAD+ + H2O (R06945, EC 1.14.15.3). Catalysed by alkane 1-monooxygenase: FE634_00215.

Other genes on the map
- FE634_03165: alpha/beta hydrolase
